A KEGG organism pathway
Organism: Gluconobacter sphaericus (Prokaryotes > Bacteria > Alphaproteobacteria > Gluconobacter)
Projected from a reference pathway through KEGG orthologs, so not all of it need apply to this organism.

[Reactions]
* Succinate semialdehyde => Succinate. Succinate semialdehyde + NAD+ + H2O <=> Succinate + NADH + H+ (R00713, EC 1.2.1.16). Catalysed by succinate-semialdehyde dehydrogenase / glutarate-semialdehyde dehydrogenase: IGS75_03105, IGS75_06295.
* Succinate semialdehyde => Succinate. Succinate semialdehyde + NADP+ + H2O <=> Succinate + NADPH + H+ (R00714, EC 1.2.1.16, 1.2.1.79). Catalysed by succinate-semialdehyde dehydrogenase / glutarate-semialdehyde dehydrogenase: IGS75_03105, IGS75_06295.
* L-Glutamate <=> Ammonia + 2-Oxoglutarate. L-Glutamate + NADP+ + H2O <=> 2-Oxoglutarate + Ammonia + NADPH + H+ (R00248, EC 1.4.1.13). Catalysed by glutamate synthase (NADPH) large chain: gltB (IGS75_10655); glutamate synthase (NADPH) small chain: IGS75_10650.
* L-Glutamine + 2-Oxoglutarate => L-Glutamate. 2 L-Glutamate + NADP+ <=> L-Glutamine + 2-Oxoglutarate + NADPH + H+ (R00114, EC 1.4.1.13). Catalysed by glutamate synthase (NADPH) large chain: gltB; glutamate synthase (NADPH) small chain: IGS75_10650.
* L-Glutamate => L-Glutamine. ATP + L-Glutamate + Ammonia <=> ADP + Orthophosphate + L-Glutamine (R00253, EC 6.3.1.2). Catalysed by glutamine synthetase: glnA (IGS75_06170).
* L-Glutamine => Ammonia + L-Glutamate. L-Glutamine + H2O <=> L-Glutamate + Ammonia (R00256, EC 3.5.1.2, 6.3.5.5). Catalysed by glutaminase: IGS75_11695; carbamoyl-phosphate synthase large subunit: carB (IGS75_02110); carbamoyl-phosphate synthase small subunit: carA (IGS75_02105); phosphoribosylformylglycinamidine synthase subunit PurQ / glutaminase: purQ (IGS75_12990).
* L-Glutamine => Carbamoyl phosphate. 2 ATP + L-Glutamine + HCO3- + H2O <=> 2 ADP + Orthophosphate + L-Glutamate + Carbamoyl phosphate (R00575, EC 6.3.5.5). Catalysed by carbamoyl-phosphate synthase large subunit: carB; carbamoyl-phosphate synthase small subunit: carA.
* L-Glutamine => D-Glucosamine 6-phosphate. L-Glutamine + D-Fructose 6-phosphate <=> L-Glutamate + D-Glucosamine 6-phosphate (R00768, EC 2.6.1.16). Catalysed by glutamine---fructose-6-phosphate transaminase (isomerizing): glmS (IGS75_00035), IGS75_07305.
* L-Glutamine => 5-Phosphoribosylamine. 5-Phosphoribosylamine + Diphosphate + L-Glutamate <=> L-Glutamine + 5-Phospho-alpha-D-ribose 1-diphosphate + H2O (R01072, EC 2.4.2.14). Catalysed by amidophosphoribosyltransferase: IGS75_09600.
* (S)-1-Pyrroline-5-carboxylate <=> L-Glutamate. (S)-1-Pyrroline-5-carboxylate + NAD+ + 2 H2O <=> L-Glutamate + NADH + H+ (R00707, EC 1.2.1.88). Catalysed by RHH-type transcriptional regulator, proline utilization regulon repressor / proline dehydrogenase / delta 1-pyrroline-5-carboxylate dehydrogenase: putA (IGS75_11920).
* (S)-1-Pyrroline-5-carboxylate <=> L-Glutamate. (S)-1-Pyrroline-5-carboxylate + NADP+ + 2 H2O <=> L-Glutamate + NADPH + H+ (R00708, EC 1.2.1.88). Catalysed by RHH-type transcriptional regulator, proline utilization regulon repressor / proline dehydrogenase / delta 1-pyrroline-5-carboxylate dehydrogenase: putA.
* L-Aspartate <=> Oxaloacetate. L-Aspartate + 2-Oxoglutarate <=> Oxaloacetate + L-Glutamate (R00355, EC 2.6.1.1). Catalysed by aspartate aminotransferase: IGS75_01135, IGS75_01140, IGS75_07630.
* L-Aspartate => Fumarate. L-Aspartate <=> Fumarate + Ammonia (R00490, EC 4.3.1.1). Catalysed by aspartate ammonia-lyase: IGS75_07635.
* L-Aspartate <=> D-Aspartate (R00491, EC 5.1.1.13). Catalysed by aspartate racemase: IGS75_03220.
* L-Aspartate <=> L-Asparagine. ATP + L-Aspartate + L-Glutamine + H2O <=> AMP + Diphosphate + L-Asparagine + L-Glutamate (R00578, EC 6.3.5.4). Catalysed by asparagine synthase (glutamine-hydrolysing): asnB (IGS75_11195).
* L-Aspartate => N6-(1,2-Dicarboxyethyl)-AMP. GTP + IMP + L-Aspartate <=> GDP + Orthophosphate + N6-(1,2-Dicarboxyethyl)-AMP (R01135, EC 6.3.4.4). Catalysed by adenylosuccinate synthase: IGS75_08435.
* N6-(1,2-Dicarboxyethyl)-AMP => Fumarate. N6-(1,2-Dicarboxyethyl)-AMP <=> Fumarate + AMP (R01083, EC 4.3.2.2). Catalysed by adenylosuccinate lyase: IGS75_12970.
* L-Aspartate => N-Carbamoyl-L-aspartate. Carbamoyl phosphate + L-Aspartate <=> Orthophosphate + N-Carbamoyl-L-aspartate (R01397, EC 2.1.3.2). Catalysed by aspartate carbamoyltransferase catalytic subunit: IGS75_06950.
* L-Aspartate => N-(L-Arginino)succinate. ATP + L-Citrulline + L-Aspartate <=> AMP + Diphosphate + N-(L-Arginino)succinate (R01954, EC 6.3.4.5). Catalysed by argininosuccinate synthase: IGS75_01785.
* N-(L-Arginino)succinate => Fumarate. N-(L-Arginino)succinate <=> Fumarate + L-Arginine (R01086, EC 4.3.2.1). Catalysed by argininosuccinate lyase: argH (IGS75_11145).

The pathway described above: Alanine, aspartate and glutamate metabolism - Gluconobacter sphaericus
KEGG pathway gsp00250
Class: Metabolism > Amino acid metabolism
